Organism: Homo sapiens
Evidence: text mining, prediction, high-throughput screens or automatic expansion of pathway diagrams; not curated as such by hand

Text-mined or predicted regulation:
- Transcription factors without a cited paper, each regulates transcription of [this gene product]: STAT1 [PAZAR, DoRothEA confidence D]

Intercellular roles and location: intracellular

Target: SNURFL
Identifier: B1AK76
Protein name: Putative SNURF-like protein